EMBL GEMs Desulforhopalus singaporensis DSM 12130: genome-scale metabolic model of Desulforhopalus singaporensis DSM 12130
Built automatically with CarveMe from the RefSeq genome (Machado et al. 2018, PMID 30192979).

The model has 1582 reactions, 1130 metabolites and 873 genes. Metabolites by compartment: cytosol 825, periplasm 173, extracellular space 132.
The model file names no subsystems; reactions are grouped by the subsystem or pathway that their identifiers have in BiGG, VMH, KEGG or MetaCyc, so a group may be only a fragment of its pathway.

Subsystems (reactions, genes):
- Exchange and demand reactions: 135, 0
- Glycerophospholipid metabolism: 133, 18
- Cofactor and Prosthetic Group Biosynthesis: 128, 113
- Cell Envelope Biosynthesis: 122, 49
- Transport, Inner Membrane: 101, 62
- Nucleotide Salvage Pathway: 89, 51
- Alternate Carbon Metabolism: 78, 75
- Transport, Outer Membrane Porin: 55, 3
- Membrane Lipid Metabolism: 54, 39
- Transport: 45, 57
- Murein Recycling: 31, 16
- Arginine and proline metabolism: 31, 34
- Inorganic Ion Transport and Metabolism: 31, 18
- Transport, Outer Membrane: 24, 11
- Transport, extracellular: 24, 24
- Glycolysis / Gluconeogenesis: 23, 39
- Tyrosine, Tryptophan, and Phenylalanine Metabolism: 23, 32
- Purine and Pyrimidine Biosynthesis: 22, 27
- Valine, leucine, and isoleucine metabolism: 21, 27
- Reactions with no subsystem: 19, 22
- Lipopolysaccharide Biosynthesis / Recycling: 17, 17
- Oxidative Phosphorylation: 15, 16
- Folate Metabolism: 15, 16
- Aromatic Compound degradation: 13, 10
- Amino Acid Metabolism: 13, 15
- Pyruvate metabolism: 13, 21
- Vitamins and Cofactor Biosynthesis: 13, 13
- Methionine Metabolism: 13, 11
- Amino acids and related molecules: 13, 7
- Histidine metabolism: 13, 16
- Alanine and Aspartate Metabolism: 12, 16
- Threonine and Lysine Metabolism: 12, 11
- Murein Biosynthesis: 11, 6
- Glycine and Serine Metabolism: 10, 15
- Energy Metabolism: 10, 23
- Citric Acid Cycle: 8, 13
- Cysteine Metabolism: 8, 11
- Central Metabolism: 8, 15
- Nitrogen metabolism: 7, 9
- Pentose phosphate pathway: 7, 5
- Lipids: 6, 6
- Carbohydrates and related molecules: 5, 3
- Lysine metabolism: 5, 5
- Glutamate metabolism: 5, 10
- NAD Metabolism: 5, 3
- Aromatic Compounds Degradation, B Ketoadipate pathway: 4, 1
- Methylglyoxal Metabolism: 4, 3
- 4 hydroxyphenylacetate catabolism: 4, 1
- Valine, leucine and isoleucine degradation: 4, 5
- Glyoxylate and dicarboxylate metabolism: 4, 4
- Anaplerotic Reactions: 4, 5
- Fatty Acid Degradation: 3, 7
- Propanoate metabolism: 3, 7
- Nucleotides and nucleic acids: 3, 1
- Other Amino Acid Metabolism: 3, 4
- Pyrimidine metabolism: 3, 2
- Pyrimidine catabolism: 3, 3
- Fatty acid activation: 3, 6
- Galactose metabolism: 3, 1
- Glycine, serine, alanine, and threonine metabolism: 3, 4
- Glutathione metabolism: 3, 4
- Aromatic Acid Breakdown: 2, 1
- Nucleotide Metabolism: 2, 2
- Nucleotides: 2, 3
- Purine synthesis: 2, 1
- Redox Metabolism: 2, 2
- Tryptophan metabolism: 2, 2
- Alternate Carbon and Nitrogen source, Amines and Polyamines Metabolism: 2, 1
- Butanoate metabolism: 2, 1
- Fatty acid synthesis: 2, 4
- Secondary transporters: 2, 0
- Folate biosynthesis: 2, 1
- Wood Ljungadhl Pathway: 2, 4
- Putative Transporters: 2, 1
- Glycine, serine and threonine metabolism: 2, 5
- Glyoxylate Metabolism: 2, 2
- Nitrite metabolism: 2, 2
- Tyrosine metabolism: 2, 1
- Fructose and mannose metabolism: 2, 2
- Sugar Metabolism: 2, 0
- Biomass and maintenance functions: 2, 3
- TCA cycle: 2, 5
- Gluconeogenesis: 2, 4
- Fatty Acid Metabolism: 2, 0
- Glycogen and sucrose metabolism: 2, 2
- Benzoate degradation: 1, 3
- Aminosugars metabolism: 1, 0
- Carbohydrate Metabolism: 1, 0
- Alternate Carbon, Butanediol Metabolism: 1, 4
- Pyruvate Met: 1, 1
- Ubiquinone Biosynthesis: 1, 1
- beta-Alanine metabolism: 1, 0
- Other function: 1, 1
- Purine metabolism: 1, 0
- Methane metabolism: 1, 2
- Phosphate and sulfur: 1, 0
- Membrane bioenergetics: 1, 1
- One carbon pool by folate: 1, 2
- Membrane Metabolism: 1, 0
- Glycerolipid metabolism: 1, 1
- Terpenoid backbone biosynthesis: 1, 1
- Channel-type facilitator: 1, 1
- Starch and sucrose metabolism: 1, 1
- Photosynthesis: 1, 1
- Inositol phosphate metabolism: 1, 1
- 1 2 Propanediol Catabolism: 1, 1
- Inositol Metabolism: 1, 1
- Other: 1, 0
- Nitrate Reduction Pathway: 1, 0
- Sulfur metabolism: 1, 0
- Raffinose Metabolism: 1, 1
- Alanine, aspartate and glutamate metabolism: 1, 1
- Oxidoreduction of electron transfer metabolites: 1, 1
- SUCC transport: 1, 1
- Sulfur Cysteine and methionine metabolism: 1, 0
- Lipopolysaccharide biosynthesis: 1, 1
- ATP-driven transport: 1, 10
- Thiamine metabolism: 1, 0
- UREA CYCLE: 1, 0

Biomass reaction Biomass reaction: 0.000215957 10-Formyltetrahydrofolate + 0.497466 L-Alanine + 0.000215957 S-Adenosyl-L-methionine + 0.286451 L-Arginine + 0.233442 L-Asparagine + 0.233442 L-Aspartate + 52.4155 ATP + 0.00504062 Calcium + 0.00504062 Chloride + 0.000557809 Coenzyme A + 9.68419e-05 Co2+ + 0.129292 CTP + 0.000686609 Cu2+ + 0.0886878 L-Cysteine + 0.0253397 DATP + 0.0261638 DCTP + 0.0261638 DGTP + 0.0253397 DTTP + 0.000215957 Flavin adenine dinucleotide oxidized + 0.00650293 Fe2+ + 0.00756142 Fe3+ + 0.254849 L-Glutamine + 0.254849 L-Glutamate + 0.59329 Glycine + 0.208303 GTP + 47.0666 H2O + 0.0917461 L-Histidine + 0.281354 L-Isoleucine + 0.189029 Potassium + 0.436303 L-Leucine + 0.332324 L-Lysine + 0.148832 L-Methionine + 0.00840103 Magnesium + 0.000215957 5,10-Methylenetetrahydrofolate + 0.000669178 Mn2+ + 9.68419e-05 Menaquinol 8 + 0.00177318 Nicotinamide adenine dinucleotide + 0.000432883 Nicotinamide adenine dinucleotide phosphate + 0.179414 L-Phenylalanine + 0.214074 L-Proline + 0.000215957 Pyridoxal 5'-phosphate + 0.000215957 Riboflavin + 0.208977 L-Serine + 0.004201 Sulfate + 0.000215957 5,6,7,8-Tetrahydrofolate + 0.000215957 Thiamine diphosphate + 0.245675 L-Threonine + 0.0550478 L-Tryptophan + 0.133541 L-Tyrosine + 0.0968419 Undecaprenyl-diphospho-N-acetylmuramoyl-(N-acetylglucosamine)-L-ala-D-glu-meso-2,6-diaminopimeloyl-D-ala-D-ala + 0.139553 UTP + 0.409798 L-Valine + 0.000330231 Zinc => 52.2462 ADP + 52.2462 H+ + 52.242 Phosphate + 0.749462 Diphosphate